Methane metabolism - Sulfurihydrogenibium sp. YO3AOP1
KEGG pathway sul00680
Organism: Sulfurihydrogenibium sp. YO3AOP1 (Prokaryotes > Bacteria > Aquificota > Sulfurihydrogenibium)
Derived from the reference map by orthology, which does not show that the pathway is active here.
Class: Metabolism > Energy metabolism

[Serine biosynthesis, glycerate-3P => serine (module M00020, partly present)]
Step 1: 3-Phospho-D-glycerate => 3-Phosphonooxypyruvate. 3-Phospho-D-glycerate + NAD+ <=> 3-Phosphonooxypyruvate + NADH + H+ (R01513, EC 1.1.1.95). Catalysed by D-3-phosphoglycerate dehydrogenase / 2-oxoglutarate reductase: SYO3AOP1_0259.
Step 2: 3-Phosphonooxypyruvate => O-Phospho-L-serine. Reaction R04173. No gene is listed for this step.
Step 3: O-Phospho-L-serine => L-Serine. O-Phospho-L-serine + H2O <=> L-Serine + Orthophosphate (R00582, EC 3.1.3.3). Catalysed by phosphoserine phosphatase: SYO3AOP1_1503, SYO3AOP1_0114.

[Formaldehyde assimilation, xylulose monophosphate pathway (module M00344, partly present)]
Step 1: Formaldehyde => Glycerone. Reaction R01440. No gene is listed for this step.
Step 2: Glycerone => Glycerone phosphate. Reaction R01011. No gene is listed for this step.
Step 3: Glycerone phosphate <=> D-Fructose 1,6-bisphosphate. D-Fructose 1,6-bisphosphate <=> Glycerone phosphate + D-Glyceraldehyde 3-phosphate (R01068, EC 4.1.2.13). Catalysed by fructose-bisphosphate aldolase, class II: SYO3AOP1_0025; fructose-bisphosphate aldolase / 2-amino-3,7-dideoxy-D-threo-hept-6-ulosonate synthase: SYO3AOP1_0914.
Step 4: D-Fructose 1,6-bisphosphate => D-Fructose 6-phosphate. D-Fructose 1,6-bisphosphate + H2O <=> D-Fructose 6-phosphate + Orthophosphate (R00762, EC 3.1.3.11). Catalysed by fructose-1,6-bisphosphatase I: SYO3AOP1_0023.

[Further reactions]
  Glycine => L-Serine. 5,10-Methylenetetrahydrofolate + Glycine + H2O <=> Tetrahydrofolate + L-Serine (R00945, EC 2.1.2.1). Catalysed by glycine hydroxymethyltransferase: SYO3AOP1_1025.
  2-Phospho-D-glycerate <=> Phosphoenolpyruvate. 2-Phospho-D-glycerate <=> Phosphoenolpyruvate + H2O (R00658, EC 4.2.1.11). Catalysed by enolase 1/2/3: SYO3AOP1_1042.
  Oxaloacetate => (S)-Malate. (S)-Malate + NAD+ <=> Oxaloacetate + NADH + H+ (R00342, EC 1.1.1.37). Catalysed by malate dehydrogenase: SYO3AOP1_0624.
  Acetate <=> Acetyl-CoA. ATP + Acetate + CoA <=> AMP + Diphosphate + Acetyl-CoA (R00235, EC 6.2.1.1). Catalysed by acetyl-CoA synthetase: SYO3AOP1_1587.
  (2R)-3-Sulfolactate => 3-Sulfopyruvate. (2R)-3-Sulfolactate + NAD+ <=> 3-Sulfopyruvate + NADH + H+ (R07136, EC 1.1.1.37). Catalysed by malate dehydrogenase: SYO3AOP1_0624.
  D-Fructose 6-phosphate => D-Fructose 1,6-bisphosphate. ATP + D-Fructose 6-phosphate <=> ADP + D-Fructose 1,6-bisphosphate (R00756, EC 2.7.1.11). Catalysed by 6-phosphofructokinase 1: SYO3AOP1_0397.
  L-Serine => 5,10-Methylenetetrahydromethanopterin. L-Serine + 5,6,7,8-Tetrahydromethanopterin <=> 5,10-Methylenetetrahydromethanopterin + Glycine + H2O (R09099, EC 2.1.2.1). Catalysed by glycine hydroxymethyltransferase: SYO3AOP1_1025.
  2-Phospho-D-glycerate <=> 3-Phospho-D-glycerate (R01518, EC 5.4.2.11). Catalysed by 2,3-bisphosphoglycerate-dependent phosphoglycerate mutase: SYO3AOP1_1152.
  Formate => CO2. Formate + NAD+ <=> H+ + CO2 + NADH (R00519, EC 1.17.1.9). Catalysed by formate dehydrogenase major subunit: SYO3AOP1_0031; formate dehydrogenase iron-sulfur subunit: SYO3AOP1_0030; formate dehydrogenase subunit gamma: SYO3AOP1_0029.
  Acetyl-CoA => Pyruvate. 2 Reduced ferredoxin + Acetyl-CoA + CO2 + 2 H+ <=> 2 Oxidized ferredoxin + Pyruvate + CoA (R01196, EC 1.2.7.1). Catalysed by pyruvate ferredoxin oxidoreductase alpha subunit: SYO3AOP1_0613; pyruvate ferredoxin oxidoreductase beta subunit: SYO3AOP1_0612; pyruvate ferredoxin oxidoreductase delta subunit: SYO3AOP1_0614; pyruvate ferredoxin oxidoreductase gamma subunit: SYO3AOP1_0615.
  Pyruvate => Phosphoenolpyruvate. ATP + Pyruvate + H2O <=> AMP + Phosphoenolpyruvate + Orthophosphate (R00199, EC 2.7.9.2). Catalysed by pyruvate, water dikinase: SYO3AOP1_1054.
